One subsystem of EMBL GEMs Microbacterium ketosireducens DSM 12510, a genome-scale metabolic model of Microbacterium ketosireducens DSM 12510: 3 reactions and 1 gene.
The model file names no subsystems; reactions are grouped by the subsystem or pathway that their identifiers have in BiGG, VMH, KEGG or MetaCyc, so a group may be only a fragment of its pathway.

1. D-alanine-D-alanine dipeptidase, EC 3.4.13.22
   D-Alanyl-D-alanine + H2O -> 2 D-Alanine  (cytosol)
   Genes: WP_045275633.1

2. Murein lytic transglycosylase (murein4p4p) (periplasm)
   Two linked disacharide tetrapeptide murein units (uncrosslinked, middle of chain) -> 2 N-Acetyl-D-glucosamine(anhydrous)N-Acetylmuramyl-tetrapeptide  (periplasm)

3. N-Acetyl-D-glucosamine(anhydrous)N-Acetylmuramyl-tetrapeptide amidase (periplasm)
   N-Acetyl-D-glucosamine(anhydrous)N-Acetylmuramyl-tetrapeptide + H2O -> L-alanine-D-glutamate-meso-2,6-diaminoheptanedioate-D-alanine + N-Acetyl-D-glucosamine(anhydrous)N-Acetylmuramic acid  (periplasm)

Subsystem: Murein Recycling